# Oropetium_20150105_17005 targets

Organism: Oropetium thomaeum
Source: PlantRegMap
Method: promoter motif matches that lie in conserved elements or pass the FunTFBS conservation filter

Targets with a functional binding site (FunTFBS) (2):
Oropetium_20150105_20250, Oropetium_20150105_23410

Targets with a motif in a conserved element (5):
Oropetium_20150105_01004, Oropetium_20150105_02411, Oropetium_20150105_19877, Oropetium_20150105_18517, Oropetium_20150105_11275
